Organism: Kosakonia quasisacchari. Proteins placed by automatic annotation (unreviewed entries).

Sub-pathway: D-glyceraldehyde 3-phosphate and glycerone phosphate from D-glucose
Step 2 of 4: glucose-6-phosphate isomerase (EC 5.3.1.9). Genes: pgi (E0L21_03950, A0A4R0I0J7)
  alpha-D-glucose 6-phosphate = beta-D-fructose 6-phosphate [RHEA:11816]
Step 3 of 4: 6-phosphofructokinase (EC 2.7.1.11). Genes: pfkA (E0L21_20945, A0A4R0GP57)
  beta-D-fructose 6-phosphate + ATP = beta-D-fructose 1,6-bisphosphate + ADP + H(+) [RHEA:16109]
Step 4 of 4: fructose-bisphosphate aldolase (EC 4.1.2.13). Genes: fbaA (E0L21_08670, A0A4R0HTE2)
  beta-D-fructose 1,6-bisphosphate = D-glyceraldehyde 3-phosphate + dihydroxyacetone phosphate [RHEA:14729]

Sub-pathway: D-glyceraldehyde 3-phosphate from glycerone phosphate
Step 1 of 1: triose-phosphate isomerase (EC 5.3.1.1). Genes: tpiA (E0L21_20925, A0A4R0GPM2)
  D-glyceraldehyde 3-phosphate = dihydroxyacetone phosphate [RHEA:18585]

Sub-pathway: pyruvate from D-glyceraldehyde 3-phosphate
Step 2 of 5: phosphoglycerate kinase (EC 2.7.2.3). Genes: pgk (E0L21_08675, A0A4R0HPM6)
  (2R)-3-phosphoglycerate + ATP = (2R)-3-phospho-glyceroyl phosphate + ADP [RHEA:14801]
Step 3 of 5: phosphoglycerate mutase (2,3-diphosphoglycerate-dependent) (EC 5.4.2.11); phosphoglycerate mutase (2,3-diphosphoglycerate-independent) (EC 5.4.2.12). Genes: gpmI (E0L21_16750, A0A4R0GYU4), gpmB (E0L21_07640, A0A4R0HSE6), gpmA (E0L21_01745, A0A4R0HXQ8)
  (2R)-2-phosphoglycerate = (2R)-3-phosphoglycerate [RHEA:15901]
Step 4 of 5: phosphopyruvate hydratase (EC 4.2.1.11). Genes: eno (E0L21_12270, A0A4R0HDG3)
  (2R)-2-phosphoglycerate = phosphoenolpyruvate + H2O [RHEA:10164]
Step 5 of 5: pyruvate kinase (EC 2.7.1.40). Genes: pykF (E0L21_16805, A0A4R0H3T1), pyk (E0L21_11475, A0A4R0HH34)
  pyruvate + ATP = phosphoenolpyruvate + ADP + H(+) [RHEA:18157]

Pathway: glycolysis (carbohydrate degradation) in Kosakonia quasisacchari.
